Thiamine diphosphate biosynthesis in Hymenobacter ginkgonis

Class: Cofactor biosynthesis. Proteins placed by automatic annotation (unreviewed entries).

Sub-pathway: thiamine diphosphate from thiamine phosphate
Step 1 of 1: thiamine-phosphate kinase (EC 2.7.4.16). Genes: thiL (GO988_11855, A0A7K1TFT5)
  thiamine phosphate + ATP = thiamine diphosphate + ADP [RHEA:15913]
